A KEGG organism pathway
Organism: Streptococcus hillyeri (Prokaryotes > Bacteria > Bacilli > Streptococcus)
Derived from the reference map by orthology, which does not show that the pathway is active here.
Only part of this genome's gene assignments is listed here.

Reactions:
- Tetrahydrofolate <=> 5,10-Methylenetetrahydrofolate. 5,10-Methylenetetrahydrofolate + Glycine + H2O <=> Tetrahydrofolate + L-Serine (R00945, EC 2.1.2.1). Catalysed by glycine hydroxymethyltransferase: glyA (AB6M99_05880).
- L-Methionine => S-Adenosyl-L-methionine. Orthophosphate + Diphosphate + S-Adenosyl-L-methionine <=> ATP + L-Methionine + H2O (R00177, EC 2.5.1.6). Catalysed by S-adenosylmethionine synthetase: metK (AB6M99_03575).
- 10-Formyltetrahydrofolate <=> Tetrahydrofolate. 10-Formyltetrahydrofolate + 1-(5'-Phosphoribosyl)-5-amino-4-imidazolecarboxamide <=> Tetrahydrofolate + 1-(5'-Phosphoribosyl)-5-formamido-4-imidazolecarboxamide (R04560, EC 2.1.2.3). Catalysed by phosphoribosylaminoimidazolecarboxamide formyltransferase / IMP cyclohydrolase: purH (AB6M99_00215).
- L-Homocysteine => L-Methionine. S-Methyl-L-methionine + L-Homocysteine <=> 2 L-Methionine (R11063, EC 2.1.1.10). Catalysed by homocysteine S-methyltransferase: mmuM (AB6M99_02900).

Other genes on the map:
- lpdA (AB6M99_00685): dihydrolipoyl dehydrogenase [K00382; EC 1.8.1.4]

Name of this pathway: One carbon pool by folate - Streptococcus hillyeri
KEGG pathway shil00670
Class: Metabolism > Metabolism of cofactors and vitamins
